One subsystem of EMBL GEMs Ammonifex degensii KC4, a genome-scale metabolic model of Ammonifex degensii KC4: 23 reactions and 5 genes.
The model file names no subsystems; reactions are grouped by the subsystem or pathway that their identifiers have in BiGG, VMH, KEGG or MetaCyc, so a group may be only a fragment of its pathway.

- Acetyl-CoA + ATP + Bicarbonate → ADP + H+ + Malonyl-CoA + Phosphate in the cytosol. Acetyl-CoA carboxylase (EC 6.4.1.2), no gene assigned.
- Acyl carrier protein + Malonyl-CoA ⇌ CoA + Malonyl-[acyl-carrier protein] in the cytosol. Malonyl-CoA-ACP transacylase (EC 2.3.1.86), encoded by WP_015738969.1 or (WP_015738969.1 and WP_015738971.1).
- Acetyl-ACP + H+ + Malonyl-[acyl-carrier protein] → Acyl carrier protein + Acetoacetyl-ACP + CO2 in the cytosol. Beta-ketoacyl-ACP synthase (EC 2.3.1.86), encoded by WP_015738968.1 or WP_015738972.1.
- Acyl carrier protein + Acetyl-CoA ⇌ Acetyl-ACP + CoA in the cytosol. Acetyl-CoA ACP transacylase (EC 2.3.1.86), encoded by WP_015738968.1 or WP_015738972.1.
- Acetyl-CoA + H+ + Malonyl-[acyl-carrier protein] → Acetoacetyl-ACP + CO2 + CoA in the cytosol. Beta-ketoacyl-ACP synthase (2) (EC 2.3.1.180), encoded by WP_015738968.1 or WP_015738972.1.
- H+ + Malonyl-[acyl-carrier protein] → Acetyl-ACP + CO2 in the cytosol. Malonyl-ACP decarboxylase (EC 4.1.1.87), encoded by WP_015738968.1 or WP_015738972.1.
- Tetradecenoyl-CoA (n-C14:1CoA) ⇌ Trans-Tetradec-2-enoyl-CoA in the cytosol. 3-cis-2-trans-enoyl-CoA isomerase (EC 5.3.3.8), encoded by WP_015739919.1.
- Hexadecenoyl-CoA (n-C16:1CoA) ⇌ Trans-Hexadec-2-enoyl-CoA in the cytosol. 3-cis-2-trans-enoyl-CoA isomerase (EC 5.3.3.8), encoded by WP_015739919.1.
- Octadecenoyl-CoA (n-C18:1CoA) ⇌ Trans-Octadec-2-enoyl-CoA in the cytosol. 3-cis-2-trans-enoyl-CoA isomerase (EC 5.3.3.8), encoded by WP_015739919.1.
- Acetoacetyl-CoA + H+ + NADH ⇌ (S)-3-Hydroxybutanoyl-CoA + NAD+ in the cytosol. 3-hydroxyacyl-CoA dehydrogenase (acetoacetyl-CoA) (EC 1.1.1.35), no gene assigned.
- (S)-3-Hydroxybutanoyl-CoA + NAD+ → Acetoacetyl-CoA + H+ + NADH in the cytosol. 3-hydroxyacyl-CoA dehydrogenase (acetoacetyl-CoA) (EC 1.1.1.35), encoded by WP_015739919.1.
- 3-Oxohexanoyl-CoA + H+ + NADH ⇌ (S)-3-Hydroxyhexanoyl-CoA + NAD+ in the cytosol. 3-hydroxyacyl-CoA dehydrogenase (3-oxohexanoyl-CoA) (EC 1.1.1.35), no gene assigned.
- (S)-3-Hydroxyhexanoyl-CoA + NAD+ → 3-Oxohexanoyl-CoA + H+ + NADH in the cytosol. 3-hydroxyacyl-CoA dehydrogenase (3-oxohexanoyl-CoA) (EC 1.1.1.35), encoded by WP_015739919.1.
- 3-Oxooctanoyl-CoA + H+ + NADH ⇌ (S)-3-Hydroxyoctanoyl-CoA + NAD+ in the cytosol. 3-hydroxyacyl-CoA dehydrogenase (3-oxooctanoyl-CoA) (EC 1.1.1.35), no gene assigned.
- (S)-3-Hydroxyoctanoyl-CoA + NAD+ → 3-Oxooctanoyl-CoA + H+ + NADH in the cytosol. 3-hydroxyacyl-CoA dehydrogenase (3-oxooctanoyl-CoA) (EC 1.1.1.35), encoded by WP_015739919.1.
- 3-Oxododecanoyl-CoA + H+ + NADH ⇌ (S)-3-Hydroxydodecanoyl-CoA + NAD+ in the cytosol. 3-hydroxyacyl-CoA dehydrogenase (3-oxododecanoyl-CoA) (EC 1.1.1.35), no gene assigned.
- (S)-3-Hydroxydodecanoyl-CoA + NAD+ → 3-Oxododecanoyl-CoA + H+ + NADH in the cytosol. 3-hydroxyacyl-CoA dehydrogenase (3-oxododecanoyl-CoA) (EC 1.1.1.35), encoded by WP_015739919.1.
- 3-Oxotetradecanoyl-CoA + H+ + NADH ⇌ (S)-3-Hydroxytetradecanoyl-CoA + NAD+ in the cytosol. 3-hydroxyacyl-CoA dehydrogenase (3-oxotetradecanoyl-CoA) (EC 1.1.1.35), no gene assigned.
- (S)-3-Hydroxytetradecanoyl-CoA + NAD+ → 3-Oxotetradecanoyl-CoA + H+ + NADH in the cytosol. 3-hydroxyacyl-CoA dehydrogenase (3-oxotetradecanoyl-CoA) (EC 1.1.1.35), encoded by WP_015739919.1.
- 3-Oxohexadecanoyl-CoA + H+ + NADH ⇌ (S)-3-Hydroxyhexadecanoyl-CoA + NAD+ in the cytosol. 3-hydroxyacyl-CoA dehydrogenase (3-oxohexadecanoyl-CoA) (EC 1.1.1.35), no gene assigned.
- (S)-3-Hydroxyhexadecanoyl-CoA + NAD+ → 3-Oxohexadecanoyl-CoA + H+ + NADH in the cytosol. 3-hydroxyacyl-CoA dehydrogenase (3-oxohexadecanoyl-CoA) (EC 1.1.1.35), encoded by WP_015739919.1.
- 3-Oxooctadecanoyl-CoA + H+ + NADH ⇌ (S)-3-Hydroxyoctadecanoyl-CoA + NAD+ in the cytosol. 3-hydroxyacyl-CoA dehydrogenase (3-oxooctadecanoyl-CoA), peroxisomal (EC 1.1.1.35), no gene assigned.
- (S)-3-Hydroxyoctadecanoyl-CoA + NAD+ → 3-Oxooctadecanoyl-CoA + H+ + NADH in the cytosol. 3-hydroxyacyl-CoA dehydrogenase (3-oxooctadecanoyl-CoA) (EC 1.1.1.35), encoded by WP_015739919.1.

Genes: WP_015738968.1, WP_015738972.1, WP_015739919.1, WP_015738969.1, WP_015738971.1

Subsystem: Membrane Lipid Metabolism